Pathway: Pyrimidine metabolism - Histophilus somni 2336
KEGG pathway hsm00240
Organism: Histophilus somni 2336 (Prokaryotes > Bacteria > other Gammaproteobacteria > Histophilus)
Projected from a reference pathway through KEGG orthologs, so not all of it need apply to this organism.
Class: Metabolism > Nucleotide metabolism

## Pyrimidine deoxyribonucleotide biosynthesis, UDP => dTTP (module M00938, complete in this genome)
1) UDP => dUDP. dUDP + Thioredoxin disulfide + H2O <=> Thioredoxin + UDP (R02018, EC 1.17.4.1). Catalysed by ribonucleoside-diphosphate reductase alpha chain: HSM_0366; ribonucleoside-diphosphate reductase beta chain: HSM_1436.
2) dUDP <=> dUTP. ATP + dUDP <=> ADP + dUTP (R02331, EC 2.7.4.6). Catalysed by nucleoside-diphosphate kinase: HSM_0712.
3) dUTP => dUMP. dUTP + H2O <=> dUMP + Diphosphate (R02100, EC 3.6.1.23). Catalysed by dUTP diphosphatase: HSM_0007.
4) dUMP => dTMP. dUMP + 5,10-Methylenetetrahydrofolate <=> Dihydrofolate + dTMP (R02101, EC 2.1.1.45). Catalysed by thymidylate synthase: HSM_0391.
5) dTMP => dTDP. ATP + dTMP <=> ADP + dTDP (R02094, EC 2.7.4.9). Catalysed by dTMP kinase: HSM_0514.
6) dTDP <=> dTTP. ATP + dTDP <=> ADP + dTTP (R02093, EC 2.7.4.6). Catalysed by nucleoside-diphosphate kinase: HSM_0712.

## Pyrimidine ribonucleotide biosynthesis, UMP => UDP/UTP,CDP/CTP (module M00052, complete in this genome)
1) UMP <=> UDP. ATP + UMP <=> ADP + UDP (R00158, EC 2.7.4.22). Catalysed by uridylate kinase: HSM_1465.
2) UDP <=> UTP. ATP + UDP <=> ADP + UTP (R00156, EC 2.7.4.6). Catalysed by nucleoside-diphosphate kinase: HSM_0712.
3) UTP => CTP. ATP + UTP + Ammonia <=> ADP + Orthophosphate + CTP (R00571, EC 6.3.4.2). Catalysed by CTP synthase: HSM_1668. Alternatively: ATP + UTP + L-Glutamine + H2O <=> ADP + Orthophosphate + CTP + L-Glutamate (R00573, EC 6.3.4.2). Catalysed by CTP synthase: HSM_1668.
4) CTP <=> CDP. ATP + CDP <=> ADP + CTP (R00570, EC 2.7.4.6). Catalysed by nucleoside-diphosphate kinase: HSM_0712.

## Deoxyribonucleotide biosynthesis, ADP/GDP/CDP/UDP => dATP/dGTP/dCTP/dUTP (module M00053, complete in this genome)
1) ADP => dADP. dADP + Thioredoxin disulfide + H2O <=> Thioredoxin + ADP (R02017, EC 1.17.4.1). Catalysed by ribonucleoside-diphosphate reductase alpha chain: HSM_0366; ribonucleoside-diphosphate reductase beta chain: HSM_1436.
2) dADP => dATP. ATP + dADP <=> ADP + dATP (R01137, EC 2.7.4.6). Catalysed by nucleoside-diphosphate kinase: HSM_0712.
3) New starting compound: GDP => dGDP. dGDP + Thioredoxin disulfide + H2O <=> GDP + Thioredoxin (R02019, EC 1.17.4.1). Catalysed by ribonucleoside-diphosphate reductase alpha chain: HSM_0366; ribonucleoside-diphosphate reductase beta chain: HSM_1436.
4) dGDP => dGTP. ATP + dGDP <=> ADP + dGTP (R01857, EC 2.7.4.6). Catalysed by nucleoside-diphosphate kinase: HSM_0712.
5) New starting compound: CDP => dCDP. dCDP + Thioredoxin disulfide + H2O <=> Thioredoxin + CDP (R02024, EC 1.17.4.1). Catalysed by ribonucleoside-diphosphate reductase alpha chain: HSM_0366; ribonucleoside-diphosphate reductase beta chain: HSM_1436.
6) dCDP <=> dCTP. ATP + dCDP <=> ADP + dCTP (R02326, EC 2.7.4.6). Catalysed by nucleoside-diphosphate kinase: HSM_0712.
7) New starting compound: UDP => dUDP. Reaction R02018 (HSM_0366, HSM_1436), as in step 1 of module M00938.
8) dUDP <=> dUTP. Reaction R02331 (HSM_0712), as in step 2 of module M00938.

## Further reactions
- (S)-Dihydroorotate <=> Orotate. (S)-Dihydroorotate + Fumarate <=> Orotate + Succinate (R01867, EC 1.3.98.1). Catalysed by dihydroorotate dehydrogenase (fumarate): HSM_1268.
- Uracil => (Z)-3-Ureidoacrylate peracid. Uracil + Reduced FMN + Oxygen <=> (Z)-3-Ureidoacrylate peracid + FMN (R09936, EC 1.14.99.46). Catalysed by flavin reductase: HSM_0855.
- Uracil => UMP. UMP + Diphosphate <=> Uracil + 5-Phospho-alpha-D-ribose 1-diphosphate (R00966, EC 2.4.2.9). Catalysed by uracil phosphoribosyltransferase: HSM_0281; pyrimidine operon attenuation protein / uracil phosphoribosyltransferase: HSM_0463.
- UMP => Uridine. UMP + H2O <=> Uridine + Orthophosphate (R00963, EC 3.1.3.5). Catalysed by 5'/3'-nucleotidase: HSM_0501.
- Uridine => UMP. ATP + Uridine <=> ADP + UMP (R00964, EC 2.7.1.48). Catalysed by uridine kinase: HSM_0984.
- UMP => Uracil. UMP + H2O <=> Uracil + D-Ribose 5-phosphate (R12955, EC 3.2.2.10). Catalysed by pyrimidine/purine-5'-nucleotide nucleosidase: HSM_1325.
- Uridine => UMP. UTP + Uridine <=> UDP + UMP (R00967). Catalysed by uridine kinase: HSM_0984.
- Uridine => UMP. GTP + Uridine <=> GDP + UMP (R00968, EC 2.7.1.48). Catalysed by uridine kinase: HSM_0984.
- Uridine => UMP. ITP + Uridine <=> IDP + UMP (R00970). Catalysed by uridine kinase: HSM_0984.
- Uridine <=> Uracil. Uridine + Orthophosphate <=> Uracil + alpha-D-Ribose 1-phosphate (R01876, EC 2.4.2.3). Catalysed by uridine phosphorylase: HSM_0450.
- Uridine => UMP. dGTP + Uridine <=> dGDP + UMP (R01880). Catalysed by uridine kinase: HSM_0984.
- Uridine => UMP. dTTP + Uridine <=> dTDP + UMP (R02097). Catalysed by uridine kinase: HSM_0984.
- Uridine => UMP. dCTP + Uridine <=> dCDP + UMP (R02327). Catalysed by uridine kinase: HSM_0984.
- Uridine => UMP. dUTP + Uridine <=> dUDP + UMP (R02332). Catalysed by uridine kinase: HSM_0984.
- dUMP => dUDP. ATP + dUMP <=> ADP + dUDP (R02098, EC 2.7.4.9). Catalysed by dTMP kinase: HSM_0514.
- dUMP => Deoxyuridine. dUMP + H2O <=> Deoxyuridine + Orthophosphate (R02102, EC 3.1.3.5). Catalysed by 5'/3'-nucleotidase: HSM_0501.
- Deoxyuridine => dUMP. ATP + Deoxyuridine <=> ADP + dUMP (R02099, EC 2.7.1.21). Catalysed by thymidine kinase: HSM_0735.
- Deoxyuridine <=> Uracil. Deoxyuridine + Orthophosphate <=> Uracil + 2-Deoxy-D-ribose 1-phosphate (R02484, EC 2.4.2.3). Catalysed by uridine phosphorylase: HSM_0450.
- dTMP => Thymidine. dTMP + H2O <=> Thymidine + Orthophosphate (R01569, EC 3.1.3.5). Catalysed by 5'/3'-nucleotidase: HSM_0501.
- Thymidine => dTMP. ATP + Thymidine <=> ADP + dTMP (R01567, EC 2.7.1.21). Catalysed by thymidine kinase: HSM_0735.
- dTMP => Thymine. dTMP + H2O <=> Thymine + 2-Deoxy-D-ribose 1-phosphate (R12956, EC 3.2.2.10). Catalysed by pyrimidine/purine-5'-nucleotide nucleosidase: HSM_1325.
- dTTP => dTMP. dTTP + H2O <=> dTMP + Diphosphate (R11323, EC 3.6.1.9). Catalysed by nucleoside triphosphate diphosphatase: HSM_1055.
- UTP => UMP. UTP + H2O <=> UMP + Diphosphate (R00662, EC 3.6.1.9). Catalysed by nucleoside triphosphate diphosphatase: HSM_1055.
- UTP => dUTP. UTP + Formate <=> dUTP + CO2 + H2O (R11635, EC 1.1.98.6). Catalysed by ribonucleoside-triphosphate reductase (formate): HSM_0537.
- CTP => CMP. CTP + H2O <=> CMP + Diphosphate (R00515, EC 3.6.1.9). Catalysed by nucleoside triphosphate diphosphatase: HSM_1055.
- CMP => Cytosine. CMP + H2O <=> Cytosine + D-Ribose 5-phosphate (R00510, EC 3.2.2.10). Catalysed by pyrimidine/purine-5'-nucleotide nucleosidase: HSM_1325.
- Cytidine => CMP. ATP + Cytidine <=> ADP + CMP (R00513, EC 2.7.1.48). Catalysed by uridine kinase: HSM_0984.
- CMP => Cytidine. CMP + H2O <=> Cytidine + Orthophosphate (R00511, EC 3.1.3.5). Catalysed by 5'/3'-nucleotidase: HSM_0501.
- Cytidine => CMP. UTP + Cytidine <=> UDP + CMP (R00516). Catalysed by uridine kinase: HSM_0984.
- CMP <=> CDP. ATP + CMP <=> ADP + CDP (R00512, EC 2.7.4.25). Catalysed by CMP/dCMP kinase: HSM_1455.
- dCMP => Deoxycytidine. dCMP + H2O <=> Deoxycytidine + Orthophosphate (R01664, EC 3.1.3.5). Catalysed by 5'/3'-nucleotidase: HSM_0501.
- dCMP <=> dCDP. ATP + dCMP <=> ADP + dCDP (R01665, EC 2.7.4.25). Catalysed by CMP/dCMP kinase: HSM_1455.
- 2'-Deoxy-5-hydroxymethylcytidine-5'-diphosphate => 2'-Deoxy-5-hydroxymethylcytidine-5'-triphosphate. 2'-Deoxy-5-hydroxymethylcytidine-5'-diphosphate + ATP <=> 2'-Deoxy-5-hydroxymethylcytidine-5'-triphosphate + ADP (R00139, EC 2.7.4.6). Catalysed by nucleoside-diphosphate kinase: HSM_0712.
- Deoxycytidine => Deoxyuridine. Deoxycytidine + H2O <=> Deoxyuridine + Ammonia (R02485, EC 3.5.4.5). Catalysed by cytidine deaminase: HSM_0805.
- dCTP => dUTP. dCTP + H2O <=> dUTP + Ammonia (R02325, EC 3.5.4.13). Catalysed by dCTP deaminase: HSM_0985.
- Cytidine => CMP. GTP + Cytidine <=> GDP + CMP (R00517, EC 2.7.1.48). Catalysed by uridine kinase: HSM_0984.
- Cytidine => CMP. dATP + Cytidine <=> dADP + CMP (R01548). Catalysed by uridine kinase: HSM_0984.
- Cytidine => Uridine. Cytidine + H2O <=> Uridine + Ammonia (R01878, EC 3.5.4.5). Catalysed by cytidine deaminase: HSM_0805.
- Cytidine => CMP. dGTP + Cytidine <=> dGDP + CMP (R02091). Catalysed by uridine kinase: HSM_0984.
- Cytidine => CMP. dCTP + Cytidine <=> dCDP + CMP (R02371). Catalysed by uridine kinase: HSM_0984.
- Cytidine => CMP. dUTP + Cytidine <=> dUDP + CMP (R02372). Catalysed by uridine kinase: HSM_0984.
- CTP => dCTP. CTP + Formate <=> dCTP + CO2 + H2O (R11636, EC 1.1.98.6). Catalysed by ribonucleoside-triphosphate reductase (formate): HSM_0537.
- 3'-UMP => Uridine. 3'-UMP + H2O <=> Uridine + Orthophosphate (R01877, EC 3.1.3.6). Catalysed by 5'/3'-nucleotidase: HSM_0501.
- 3'-CMP => Cytidine. 3'-CMP + H2O <=> Cytidine + Orthophosphate (R02370, EC 3.1.3.6). Catalysed by 5'/3'-nucleotidase: HSM_0501.

## Modules complete in this genome
- Pyrimidine ribonucleotide biosynthesis, UMP => UDP/UTP,CDP/CTP (M00052)
- Deoxyribonucleotide biosynthesis, ADP/GDP/CDP/UDP => dATP/dGTP/dCTP/dUTP (M00053)
- Pyrimidine deoxyribonucleotide biosynthesis, UDP => dTTP (M00938)
